# RNA processing > RNA homeostasis > Exosome complex > associated co-factor activities > RNA degradation surveillance factor (SOP1)

Organism: Zea mays
Source: MapMan bin assignment (MapMan store resource 537)

Genes assigned to this bin (1):
- LOC103638749 (uncharacterized LOC103638749)

Identifier: 16.4.2.2.4
Parent bin: RNA processing > RNA homeostasis > Exosome complex > associated co-factor activities
